S-adenosyl-L-methionine biosynthesis in Tepidimonas fonticaldi

Class: Amino-acid biosynthesis. Proteins placed by automatic annotation (unreviewed entries).

Sub-pathway: S-adenosyl-L-methionine from L-methionine
Step 1 of 1: methionine adenosyltransferase (EC 2.5.1.6). Genes: metK (A9O67_11300, A0A1A6DYP7)
  L-methionine + ATP + H2O = S-adenosyl-L-methionine + phosphate + diphosphate [RHEA:21080]
